Benzoate degradation - Streptomyces cyanogenus
KEGG pathway scyg00362
Organism: Streptomyces cyanogenus (Prokaryotes > Bacteria > Actinomycetota > Streptomyces)
The steps and any description are KEGG's general ones. This genome's genes are matched to them by orthology.
Class: Metabolism > Xenobiotics biodegradation and metabolism

## Reactions
* Cyclohexane-1-carboxylate => Cyclohexane-1-carbonyl-CoA. Cyclohexane-1-carboxylate + CoA + ATP <=> Cyclohexane-1-carbonyl-CoA + AMP + Diphosphate (R05620, EC 6.2.1.-). Catalysed by cyclohexanecarboxylate-CoA ligase: dhbE (S1361_31475).
* 2-Oxo-2,3-dihydrofuran-5-acetate => 3-Oxoadipate. 2-Oxo-2,3-dihydrofuran-5-acetate + H2O <=> 3-Oxoadipate (R02991, EC 3.1.1.24). Catalysed by 3-oxoadipate enol-lactonase / 4-carboxymuconolactone decarboxylase: catD3 (S1361_31990).
* Cyclohexane-1-carboxylate => trans-4-Hydroxycyclohexanecarboxylate. Cyclohexane-1-carboxylate + 2 Reduced ferredoxin + Oxygen + 2 H+ <=> trans-4-Hydroxycyclohexanecarboxylate + 2 Oxidized ferredoxin + H2O (R13327, EC 1.14.15.40). Catalysed by 3-phenylpropionate/trans-cinnamate dioxygenase ferredoxin reductase component: thcD2 (S1361_11595), thcD3 (S1361_13550).
* 4-Hydroxy-2-oxopentanoate => Acetaldehyde + Pyruvate. Acetaldehyde + Pyruvate <=> 4-Hydroxy-2-oxopentanoate (R00750, EC 4.1.3.39). Catalysed by 4-hydroxy 2-oxovalerate aldolase: S1361_31270.
* 3-Oxoadipyl-CoA => Succinyl-CoA + Acetyl-CoA. Succinyl-CoA + Acetyl-CoA <=> CoA + 3-Oxoadipyl-CoA (R00829, EC 2.3.1.16). Catalysed by acetyl-CoA acyltransferase: fadA1 (S1361_01360), fadA2 (S1361_07280), pcaF1 (S1361_11145), fadA3 (S1361_12970), paaJ (S1361_30155).
* 2-Carboxy-2,5-dihydro-5-oxofuran-2-acetate <=> 2-Oxo-2,3-dihydrofuran-5-acetate. 2-Carboxy-2,5-dihydro-5-oxofuran-2-acetate <=> 2-Oxo-2,3-dihydrofuran-5-acetate + CO2 (R03470, EC 4.1.1.44). Catalysed by 3-oxoadipate enol-lactonase / 4-carboxymuconolactone decarboxylase: catD3.
* 4-Hydroxybenzoate <=> 3,4-Dihydroxybenzoate. 4-Hydroxybenzoate + Oxygen + NADPH + H+ <=> 3,4-Dihydroxybenzoate + NADP+ + H2O (R01298, EC 1.14.13.2). Catalysed by p-hydroxybenzoate 3-monooxygenase: pobA (S1361_07165).
* 3-Hydroxypimeloyl-CoA => 3-Oxopimeloyl-CoA. 3-Hydroxypimeloyl-CoA + NAD+ <=> 3-Oxopimeloyl-CoA + NADH + H+ (R05305, EC 1.1.1.35). Catalysed by 3-hydroxyacyl-CoA dehydrogenase / enoyl-CoA hydratase / 3-hydroxybutyryl-CoA epimerase: fadJ2 (S1361_33155).
* 3-Oxopimeloyl-CoA => Glutaryl-CoA. 3-Oxopimeloyl-CoA + CoA <=> Glutaryl-CoA + Acetyl-CoA (R05586, EC 2.3.1.16). Catalysed by acetyl-CoA acyltransferase: fadA1, fadA2, pcaF1, fadA3, paaJ.
* Glutaryl-CoA => Crotonoyl-CoA. Glutaryl-CoA + Electron-transferring flavoprotein <=> Crotonoyl-CoA + Reduced electron-transferring flavoprotein + CO2 (R02488, EC 1.3.8.6). Catalysed by glutaryl-CoA dehydrogenase: mmgC3 (S1361_09660).
* Crotonoyl-CoA => (S)-3-Hydroxybutanoyl-CoA. (S)-3-Hydroxybutanoyl-CoA <=> Crotonoyl-CoA + H2O (R03026, EC 4.2.1.17). Catalysed by enoyl-CoA hydratase: echA3 (S1361_27010); 3-hydroxyacyl-CoA dehydrogenase / enoyl-CoA hydratase / 3-hydroxybutyryl-CoA epimerase: fadJ2.
* (S)-3-Hydroxybutanoyl-CoA => Acetoacetyl-CoA. (S)-3-Hydroxybutanoyl-CoA + NADP+ <=> Acetoacetyl-CoA + NADPH + H+ (R01976, EC 1.1.1.157). Catalysed by 3-hydroxybutyryl-CoA dehydrogenase: fadB1 (S1361_04945), fadB2 (S1361_08815), paaH (S1361_20570), mmgB1 (S1361_26585), mmgB2 (S1361_32265).
* Acetoacetyl-CoA => Acetyl-CoA. 2 Acetyl-CoA <=> CoA + Acetoacetyl-CoA (R00238, EC 2.3.1.16, 2.3.1.9). Catalysed by acetyl-CoA C-acetyltransferase: fadA1, pcaF1, fadA3, S1361_03530, fadA4 (S1361_16585), S1361_26665, fadA5 (S1361_33150); acetyl-CoA acyltransferase: fadA1, fadA2, pcaF1, fadA3, paaJ.

## Compounds on the reference map, across all species
Pyruvate; Acetyl-CoA; Oxaloacetate; Acetaldehyde; Catechol; Succinyl-CoA; Phenol; 4-Hydroxybenzoate; Benzoate; 2,3-Dihydroxybenzoate; 3,4-Dihydroxybenzoate; Acetoacetyl-CoA; Benzoyl-CoA; Glutaryl-CoA; Hydroquinone; 3-Hydroxybenzoate; 2-Hydroxy-2,4-pentadienoate; 2,5-Dihydroxybenzoate; 2-Hydroxymuconate semialdehyde; 3-Oxoadipate; Crotonoyl-CoA; Pimeloyl-CoA; (S)-3-Hydroxybutanoyl-CoA; 3-Carboxy-cis,cis-muconate; 2-Carboxy-2,5-dihydro-5-oxofuran-2-acetate; Benzene; Resorcinol; 2-Maleylacetate; 3-Oxoadipyl-CoA; Glutaconyl-1-CoA; cis,cis-Muconate; 2-Hydroxymuconate; 4-Methoxybenzoate; Benzene-1,2,4-triol; 4-Hydroxybenzoyl-CoA; gamma-Oxalocrotonate; 2-Oxo-2,3-dihydrofuran-5-acetate; 4-Hydroxy-2-oxopentanoate; 2-Pyrone-4,6-dicarboxylate; 3-Hydroxy-cis,cis-muconate; 4-Oxocyclohexanecarboxylate; cis-1,2-Dihydrobenzene-1,2-diol; 4-Carboxy-4-hydroxy-2-oxoadipate; (1E,3E)-4-Hydroxybuta-1,3-diene-1,2,4-tricarboxylate; trans-4-Hydroxycyclohexanecarboxylate; (1E)-4-Oxobut-1-ene-1,2,4-tricarboxylate; 3-Carboxy-2-hydroxymuconate semialdehyde; 4-Carboxy-2-hydroxymuconate semialdehyde; 3-Carboxy-2,5-dihydro-5-oxofuran-2-acetate; 2-Hydroxy-2-hydropyrone-4,6-dicarboxylate; Parapyruvate; 4-Methylene-2-oxoglutarate; (1R,6S)-1,6-Dihydroxycyclohexa-2,4-diene-1-carboxylate; Cyclohexa-1,5-diene-1-carbonyl-CoA; 2-Aminobenzenesulfonate; 3-Sulfocatechol; 3-Hydroxypimeloyl-CoA; 3-Oxopimeloyl-CoA; 6-Carboxyhex-2-enoyl-CoA; 6-Hydroxycyclohex-1-ene-1-carbonyl-CoA; Cyclohexa-2,5-diene-1-carbonyl-CoA; Cyclohexa-1,4-diene-1-carbonyl-CoA; Cyclohex-1-ene-1-carbonyl-CoA; 2-Hydroxycyclohexane-1-carbonyl-CoA; 2-Oxocyclohexane-1-carbonyl-CoA; 6-Oxocyclohex-1-ene-1-carbonyl-CoA; Cyclohexane-1-carboxylate; Cyclohexane-1-carbonyl-CoA; 5-Carboxy-2-pentenoyl-CoA; (S)-5-Oxo-2,5-dihydrofuran-2-acetate; 3,4-Didehydroadipyl-CoA; 3,4-Didehydroadipyl-CoA semialdehyde; 2,3-Epoxy-2,3-dihydrobenzoyl-CoA; 2,6-Dihydroxybenzoate; cis-4-Hydroxycyclohexane-1-carboxylate; 4-Oxocyclohex-2-ene-1-carboxylate; 4-Oxocyclohex-2,5-dienecarboxylate

## Related pathways
* Glycolysis / Gluconeogenesis; Citrate cycle (TCA cycle); Tyrosine metabolism; Phenylalanine metabolism; Chlorocyclohexane and chlorobenzene degradation; Aminobenzoate degradation; Folate biosynthesis
